Fatty acid biosynthesis - Allofrancisella inopinata
KEGG pathway aii00061
Organism: Allofrancisella inopinata (Prokaryotes > Bacteria > other Gammaproteobacteria > Allofrancisella)
The steps and any description are KEGG's general ones. This genome's genes are matched to them by orthology.
Class: Metabolism > Lipid metabolism

## Fatty acid biosynthesis, elongation (module M00083, complete in this genome)
1) Acetyl-[acyl-carrier protein] + Malonyl-[acyl-carrier protein] => Acetoacetyl-[acp]. Acetyl-[acyl-carrier protein] + Malonyl-[acyl-carrier protein] <=> Acetoacetyl-[acp] + CO2 + Acyl-carrier protein (R04355, EC 2.3.1.179). Catalysed by 3-oxoacyl-[acyl-carrier-protein] synthase II: fabF (E4K63_02075).
2) Acetoacetyl-[acp] <=> (3R)-3-Hydroxybutanoyl-[acyl-carrier protein]. (3R)-3-Hydroxybutanoyl-[acyl-carrier protein] + NADP+ <=> Acetoacetyl-[acp] + NADPH + H+ (R04533, EC 1.1.1.100). Catalysed by 3-oxoacyl-[acyl-carrier protein] reductase: fabG (E4K63_02065).
3) (3R)-3-Hydroxybutanoyl-[acyl-carrier protein] <=> But-2-enoyl-[acyl-carrier protein]. (3R)-3-Hydroxybutanoyl-[acyl-carrier protein] <=> But-2-enoyl-[acyl-carrier protein] + H2O (R04428, EC 4.2.1.59). Catalysed by 3-hydroxyacyl-[acyl-carrier-protein] dehydratase: fabZ (E4K63_06325).
4) But-2-enoyl-[acyl-carrier protein] <=> Butyryl-[acp]. Butyryl-[acp] + NAD+ <=> But-2-enoyl-[acyl-carrier protein] + NADH + H+ (R04429, EC 1.3.1.9). Catalysed by enoyl-[acyl-carrier protein] reductase I: E4K63_03090. Alternatively: Butyryl-[acp] + NADP+ <=> But-2-enoyl-[acyl-carrier protein] + NADPH + H+ (R04430, EC 1.3.1.10). Catalysed by enoyl-[acyl-carrier protein] reductase I: E4K63_03090.
5) Butyryl-[acp] + Malonyl-[acyl-carrier protein] => 3-Oxohexanoyl-[acp]. Butyryl-[acp] + Malonyl-[acyl-carrier protein] <=> 3-Oxohexanoyl-[acp] + CO2 + Acyl-carrier protein (R04952, EC 2.3.1.179). Catalysed by 3-oxoacyl-[acyl-carrier-protein] synthase II: fabF.
6) 3-Oxohexanoyl-[acp] <=> (3R)-3-Hydroxyhexanoyl-[acyl-carrier protein]. (3R)-3-Hydroxyhexanoyl-[acyl-carrier protein] + NADP+ <=> 3-Oxohexanoyl-[acp] + NADPH + H+ (R04953, EC 1.1.1.100). Catalysed by 3-oxoacyl-[acyl-carrier protein] reductase: fabG.
7) (3R)-3-Hydroxyhexanoyl-[acyl-carrier protein] <=> trans-Hex-2-enoyl-[acp]. (3R)-3-Hydroxyhexanoyl-[acyl-carrier protein] <=> trans-Hex-2-enoyl-[acp] + H2O (R04954, EC 4.2.1.59). Catalysed by 3-hydroxyacyl-[acyl-carrier-protein] dehydratase: fabZ.
8) trans-Hex-2-enoyl-[acp] <=> Hexanoyl-[acp]. Hexanoyl-[acp] + NAD+ <=> trans-Hex-2-enoyl-[acp] + NADH + H+ (R04955, EC 1.3.1.9). Catalysed by enoyl-[acyl-carrier protein] reductase I: E4K63_03090. Alternatively: Hexanoyl-[acp] + NADP+ <=> trans-Hex-2-enoyl-[acp] + NADPH + H+ (R04956, EC 1.3.1.10). Catalysed by enoyl-[acyl-carrier protein] reductase I: E4K63_03090.
9) Hexanoyl-[acp] + Malonyl-[acyl-carrier protein] => 3-Oxooctanoyl-[acp]. Hexanoyl-[acp] + Malonyl-[acyl-carrier protein] <=> 3-Oxooctanoyl-[acp] + CO2 + Acyl-carrier protein (R04957, EC 2.3.1.179). Catalysed by 3-oxoacyl-[acyl-carrier-protein] synthase II: fabF.
10) 3-Oxooctanoyl-[acp] <=> (3R)-3-Hydroxyoctanoyl-[acyl-carrier protein]. (3R)-3-Hydroxyoctanoyl-[acyl-carrier protein] + NADP+ <=> 3-Oxooctanoyl-[acp] + NADPH + H+ (R04536, EC 1.1.1.100). Catalysed by 3-oxoacyl-[acyl-carrier protein] reductase: fabG.
11) (3R)-3-Hydroxyoctanoyl-[acyl-carrier protein] <=> trans-Oct-2-enoyl-[acp]. (3R)-3-Hydroxyoctanoyl-[acyl-carrier protein] <=> trans-Oct-2-enoyl-[acp] + H2O (R04537, EC 4.2.1.59). Catalysed by 3-hydroxyacyl-[acyl-carrier-protein] dehydratase: fabZ.
12) trans-Oct-2-enoyl-[acp] <=> Octanoyl-[acp]. Octanoyl-[acp] + NAD+ <=> trans-Oct-2-enoyl-[acp] + NADH + H+ (R04958, EC 1.3.1.9). Catalysed by enoyl-[acyl-carrier protein] reductase I: E4K63_03090. Alternatively: Octanoyl-[acp] + NADP+ <=> trans-Oct-2-enoyl-[acp] + NADPH + H+ (R04959, EC 1.3.1.10). Catalysed by enoyl-[acyl-carrier protein] reductase I: E4K63_03090.
13) Octanoyl-[acp] + Malonyl-[acyl-carrier protein] => 3-Oxodecanoyl-[acp]. Octanoyl-[acp] + Malonyl-[acyl-carrier protein] <=> 3-Oxodecanoyl-[acp] + CO2 + Acyl-carrier protein (R04960, EC 2.3.1.179). Catalysed by 3-oxoacyl-[acyl-carrier-protein] synthase II: fabF.
14) 3-Oxodecanoyl-[acp] <=> (3R)-3-Hydroxydecanoyl-[acyl-carrier protein]. (3R)-3-Hydroxydecanoyl-[acyl-carrier protein] + NADP+ <=> 3-Oxodecanoyl-[acp] + NADPH (R04534, EC 1.1.1.100). Catalysed by 3-oxoacyl-[acyl-carrier protein] reductase: fabG.
15) (3R)-3-Hydroxydecanoyl-[acyl-carrier protein] <=> trans-Dec-2-enoyl-[acp]. (3R)-3-Hydroxydecanoyl-[acyl-carrier protein] <=> trans-Dec-2-enoyl-[acp] + H2O (R04535, EC 4.2.1.59). Catalysed by 3-hydroxyacyl-[acyl-carrier-protein] dehydratase: fabZ.
16) trans-Dec-2-enoyl-[acp] <=> Decanoyl-[acp]. Decanoyl-[acp] + NAD+ <=> trans-Dec-2-enoyl-[acp] + NADH + H+ (R04961, EC 1.3.1.9). Catalysed by enoyl-[acyl-carrier protein] reductase I: E4K63_03090. Alternatively: Decanoyl-[acp] + NADP+ <=> trans-Dec-2-enoyl-[acp] + NADPH + H+ (R04962, EC 1.3.1.10). Catalysed by enoyl-[acyl-carrier protein] reductase I: E4K63_03090.
17) Decanoyl-[acp] + Malonyl-[acyl-carrier protein] => 3-Oxododecanoyl-[acp]. Decanoyl-[acp] + Malonyl-[acyl-carrier protein] <=> 3-Oxododecanoyl-[acp] + CO2 + Acyl-carrier protein (R04963, EC 2.3.1.179). Catalysed by 3-oxoacyl-[acyl-carrier-protein] synthase II: fabF.
18) 3-Oxododecanoyl-[acp] <=> (3R)-3-Hydroxydodecanoyl-[acyl-carrier protein]. (3R)-3-Hydroxydodecanoyl-[acyl-carrier protein] + NADP+ <=> 3-Oxododecanoyl-[acp] + NADPH + H+ (R04964, EC 1.1.1.100). Catalysed by 3-oxoacyl-[acyl-carrier protein] reductase: fabG.
19) (3R)-3-Hydroxydodecanoyl-[acyl-carrier protein] <=> trans-Dodec-2-enoyl-[acp]. (3R)-3-Hydroxydodecanoyl-[acyl-carrier protein] <=> trans-Dodec-2-enoyl-[acp] + H2O (R04965, EC 4.2.1.59). Catalysed by 3-hydroxyacyl-[acyl-carrier-protein] dehydratase: fabZ.
20) trans-Dodec-2-enoyl-[acp] <=> Dodecanoyl-[acyl-carrier protein]. Dodecanoyl-[acyl-carrier protein] + NAD+ <=> trans-Dodec-2-enoyl-[acp] + NADH + H+ (R04724, EC 1.3.1.9). Catalysed by enoyl-[acyl-carrier protein] reductase I: E4K63_03090. Alternatively: Dodecanoyl-[acyl-carrier protein] + NADP+ <=> trans-Dodec-2-enoyl-[acp] + NADPH + H+ (R04725, EC 1.3.1.10). Catalysed by enoyl-[acyl-carrier protein] reductase I: E4K63_03090.
21) Dodecanoyl-[acyl-carrier protein] + Malonyl-[acyl-carrier protein] => 3-Oxotetradecanoyl-[acp]. Dodecanoyl-[acyl-carrier protein] + Malonyl-[acyl-carrier protein] <=> 3-Oxotetradecanoyl-[acp] + CO2 + Acyl-carrier protein (R04726, EC 2.3.1.179). Catalysed by 3-oxoacyl-[acyl-carrier-protein] synthase II: fabF.
22) 3-Oxotetradecanoyl-[acp] <=> (3R)-3-Hydroxytetradecanoyl-[acyl-carrier protein]. (3R)-3-Hydroxytetradecanoyl-[acyl-carrier protein] + NADP+ <=> 3-Oxotetradecanoyl-[acp] + NADPH + H+ (R04566, EC 1.1.1.100). Catalysed by 3-oxoacyl-[acyl-carrier protein] reductase: fabG.
23) (3R)-3-Hydroxytetradecanoyl-[acyl-carrier protein] <=> trans-Tetradec-2-enoyl-[acp]. (3R)-3-Hydroxytetradecanoyl-[acyl-carrier protein] <=> trans-Tetradec-2-enoyl-[acp] + H2O (R04568, EC 4.2.1.59). Catalysed by 3-hydroxyacyl-[acyl-carrier-protein] dehydratase: fabZ.
24) trans-Tetradec-2-enoyl-[acp] <=> Tetradecanoyl-[acp]. Tetradecanoyl-[acp] + NAD+ <=> trans-Tetradec-2-enoyl-[acp] + NADH + H+ (R04966, EC 1.3.1.9). Catalysed by enoyl-[acyl-carrier protein] reductase I: E4K63_03090. Alternatively: Tetradecanoyl-[acp] + NADP+ <=> trans-Tetradec-2-enoyl-[acp] + NADPH + H+ (R04967, EC 1.3.1.10). Catalysed by enoyl-[acyl-carrier protein] reductase I: E4K63_03090.
25) Tetradecanoyl-[acp] + Malonyl-[acyl-carrier protein] => 3-Oxohexadecanoyl-[acp]. Tetradecanoyl-[acp] + Malonyl-[acyl-carrier protein] <=> 3-Oxohexadecanoyl-[acp] + CO2 + Acyl-carrier protein (R04968, EC 2.3.1.179). Catalysed by 3-oxoacyl-[acyl-carrier-protein] synthase II: fabF.
26) 3-Oxohexadecanoyl-[acp] <=> (3R)-3-Hydroxypalmitoyl-[acyl-carrier protein]. (3R)-3-Hydroxypalmitoyl-[acyl-carrier protein] + NADP+ <=> 3-Oxohexadecanoyl-[acp] + NADPH + H+ (R04543, EC 1.1.1.100). Catalysed by 3-oxoacyl-[acyl-carrier protein] reductase: fabG.
27) (3R)-3-Hydroxypalmitoyl-[acyl-carrier protein] <=> trans-Hexadec-2-enoyl-[acp]. (3R)-3-Hydroxypalmitoyl-[acyl-carrier protein] <=> trans-Hexadec-2-enoyl-[acp] + H2O (R04544, EC 4.2.1.59). Catalysed by 3-hydroxyacyl-[acyl-carrier-protein] dehydratase: fabZ.
28) trans-Hexadec-2-enoyl-[acp] <=> Hexadecanoyl-[acp]. Hexadecanoyl-[acp] + NAD+ <=> trans-Hexadec-2-enoyl-[acp] + NADH + H+ (R04969, EC 1.3.1.9). Catalysed by enoyl-[acyl-carrier protein] reductase I: E4K63_03090. Alternatively: Hexadecanoyl-[acp] + NADP+ <=> trans-Hexadec-2-enoyl-[acp] + NADPH + H+ (R04970, EC 1.3.1.10). Catalysed by enoyl-[acyl-carrier protein] reductase I: E4K63_03090.

## Fatty acid biosynthesis, initiation (module M00082, complete in this genome)
1) Acetyl-CoA <=> Malonyl-CoA. ATP + Acetyl-CoA + HCO3- <=> ADP + Orthophosphate + Malonyl-CoA (R00742, EC 6.4.1.2). Catalysed by acetyl-CoA carboxylase, biotin carboxylase subunit: accC (E4K63_02560); acetyl-CoA carboxylase carboxyl transferase subunit alpha: E4K63_06715; acetyl-CoA carboxylase carboxyl transferase subunit beta: E4K63_07015; acetyl-CoA carboxylase biotin carboxyl carrier protein: E4K63_02565.
2) Malonyl-CoA => Malonyl-[acyl-carrier protein]. Malonyl-CoA + Acyl-carrier protein <=> CoA + Malonyl-[acyl-carrier protein] (R01626, EC 2.3.1.39). Catalysed by [acyl-carrier-protein] S-malonyltransferase: fabD (E4K63_02060).
3) From the substrate of step 1: Acetyl-CoA => Acetyl-[acyl-carrier protein]. Reaction R01624. No gene is listed for this step.
4) Acetyl-[acyl-carrier protein] + Malonyl-[acyl-carrier protein] => Acetoacetyl-[acp]. Reaction R04355 (fabF), as in step 1 of module M00083.
Alternative to steps 3-4: Acetyl-CoA + Malonyl-[acyl-carrier protein] => Acetoacetyl-[acp]. Acetyl-CoA + Malonyl-[acyl-carrier protein] <=> Acetoacetyl-[acp] + CoA + CO2 (R10707, EC 2.3.1.180). Catalysed by 3-oxoacyl-[acyl-carrier-protein] synthase III: E4K63_02055.

## Further reactions
Hexadecanoic acid => Palmitoyl-CoA. ATP + Hexadecanoic acid + CoA <=> AMP + Palmitoyl-CoA + Diphosphate (R01280, EC 6.2.1.3). Catalysed by long-chain-fatty-acid---CoA ligase: E4K63_01955, E4K63_05895.
Acyl-[acyl-carrier protein] + Malonyl-[acyl-carrier protein] => 3-Oxoacyl-[acyl-carrier protein]. Acyl-[acyl-carrier protein] + Malonyl-[acyl-carrier protein] <=> 3-Oxoacyl-[acyl-carrier protein] + CO2 + Acyl-carrier protein (R02768, EC 2.3.1.179). Catalysed by 3-oxoacyl-[acyl-carrier-protein] synthase II: fabF.
3-Oxoacyl-[acyl-carrier protein] <=> (3R)-3-Hydroxyacyl-[acyl-carrier protein]. (3R)-3-Hydroxyacyl-[acyl-carrier protein] + NADP+ <=> 3-Oxoacyl-[acyl-carrier protein] + NADPH + H+ (R02767, EC 1.1.1.100). Catalysed by 3-oxoacyl-[acyl-carrier protein] reductase: fabG.
(3R)-3-Hydroxyacyl-[acyl-carrier protein] <=> trans-2,3-Dehydroacyl-[acyl-carrier protein]. (3R)-3-Hydroxyacyl-[acyl-carrier protein] <=> trans-2,3-Dehydroacyl-[acyl-carrier protein] + H2O (R10208, EC 4.2.1.59). Catalysed by 3-hydroxyacyl-[acyl-carrier-protein] dehydratase: fabZ.
trans-2,3-Dehydroacyl-[acyl-carrier protein] <=> Acyl-[acyl-carrier protein]. Acyl-[acyl-carrier protein] + NAD+ <=> trans-2,3-Dehydroacyl-[acyl-carrier protein] + NADH + H+ (R01403, EC 1.3.1.9). Catalysed by enoyl-[acyl-carrier protein] reductase I: E4K63_03090.
trans-2,3-Dehydroacyl-[acyl-carrier protein] <=> Acyl-[acyl-carrier protein]. Acyl-[acyl-carrier protein] + NADP+ <=> trans-2,3-Dehydroacyl-[acyl-carrier protein] + NADPH + H+ (R01404, EC 1.3.1.10). Catalysed by enoyl-[acyl-carrier protein] reductase I: E4K63_03090.
Hexadecanoyl-[acp] + Malonyl-[acyl-carrier protein] => 3-Oxostearoyl-[acp]. Hexadecanoyl-[acp] + Malonyl-[acyl-carrier protein] <=> 3-Oxostearoyl-[acp] + Acyl-carrier protein + CO2 (R07762, EC 2.3.1.179). Catalysed by 3-oxoacyl-[acyl-carrier-protein] synthase II: fabF.
3-Oxostearoyl-[acp] <=> (3R)-3-Hydroxyoctadecanoyl-[acyl-carrier protein]. 3-Oxostearoyl-[acp] + NADPH + H+ <=> (3R)-3-Hydroxyoctadecanoyl-[acyl-carrier protein] + NADP+ (R07763, EC 1.1.1.100). Catalysed by 3-oxoacyl-[acyl-carrier protein] reductase: fabG.
(3R)-3-Hydroxyoctadecanoyl-[acyl-carrier protein] <=> (2E)-Octadecenoyl-[acp]. (3R)-3-Hydroxyoctadecanoyl-[acyl-carrier protein] <=> (2E)-Octadecenoyl-[acp] + H2O (R07764, EC 2.3.1.-, 4.2.1.-). Catalysed by 3-hydroxyacyl-[acyl-carrier-protein] dehydratase: fabZ.
(2E)-Octadecenoyl-[acp] <=> Octadecanoyl-[acyl-carrier protein]. (2E)-Octadecenoyl-[acp] + NADH + H+ <=> Octadecanoyl-[acyl-carrier protein] + NAD+ (R07765, EC 1.3.1.9). Catalysed by enoyl-[acyl-carrier protein] reductase I: E4K63_03090.
Long-chain fatty acid => Long-chain acyl-CoA. ATP + Long-chain fatty acid + CoA <=> AMP + Diphosphate + Long-chain acyl-CoA (R00390, EC 6.2.1.3). Catalysed by long-chain-fatty-acid---CoA ligase: E4K63_01955, E4K63_05895.

## Other genes on the map
acpP (E4K63_02070): acyl carrier protein [K02078]

## Modules complete in this genome
beta-Oxidation, acyl-CoA synthesis (M00086)
Fatty acid biosynthesis, initiation (M00082)
Fatty acid biosynthesis, elongation (M00083)
